Pathway: Vitamin digestion and absorption - Syngnathus scovelli (Gulf pipefish)
KEGG pathway sscv04977
Organism: Syngnathus scovelli (Gulf pipefish) (Eukaryotes > Animals > Fishes > other Teleostei)
Genes are placed on KEGG's reference pathway by orthology. The organism may not use every step.
Class: Organismal Systems > Digestive system

Vitamins are a diverse and chemically unrelated group of organic substances that share a common feature of being essential for normal health and well-being. They catalyze numerous biochemical reactions. Because humans and other mammals cannot synthesize these compounds (except for some synthesis of niacin), they must obtain them from exogenous sources via intestinal absorption. Vitamins are classified based on their solubility in water or fat. Most of the water-soluble vitamins are transported across the small intestinal membrane by carrier-mediated mechanisms, but vitamin B12, cobalamin, is transported by a receptor-mediated mechanism. Intestinal absorption of fat-soluble vitamins requires all of the processes needed for fat absorption. After digestion, these vitamins and the products of pancreatic hydrolysis of triglycerides (TG) are emulsified by bile salts to form mixed micelles which are taken up by intestinal enterocytes and incorporated into chylomicrons (CM). CM are then secreted into the lymphatic system, and finally moves into the plasma.

Interactions and regulation (reference wiring, genes placed by orthology):
  Cyanocobalamin/Methylcobalamin/Cobamide coenzyme binds mmachc.
  tcn2 binds Cyanocobalamin/Methylcobalamin/Cobamide coenzyme.
  Retinol binds rbp2a.

Genes:
  125969062: lecithin retinol acyltransferase-like [K00678; EC 2.3.1.135]
  125969063: lecithin retinol acyltransferase-like [K00678; EC 2.3.1.135]
  125993669: lecithin retinol acyltransferase-like [K00678; EC 2.3.1.135]
  btd (125987128): biotinidase [K01435; EC 3.5.1.12]
  abcc6a (125969030): multidrug resistance-associated protein 1 [K05665; EC 7.6.2.3]
  125979368: multidrug resistance-associated protein 1-like isoform X1 [K05665; EC 7.6.2.3]
  abcc1 (125983970): multidrug resistance-associated protein 1 isoform X1 [K05665; EC 7.6.2.3]
  abcd4 (125990024): lysosomal cobalamin transporter ABCD4 isoform X1 [K05678; EC 7.6.2.8]
  scarb1 (125979477): scavenger receptor class B member 1 isoform X1 [K13885]
  slc5a6a (125990177): solute carrier family 5 (sodium-dependent multivitamin transporter), member 6 [K14386]
  slc19a1 (125987932): solute carrier family 19 (folate transporter), member 1 [K14609]
  slc19a3b (125972046): solute carrier family 19 (thiamine transporter), member 2/3 [K14610]
  slc19a2 (125989314): solute carrier family 19 (thiamine transporter), member 2/3 [K14610]
  si:dkey-106n21.1 (125970423): solute carrier family 23 (nucleobase transporter), member 1 [K14611]
  slc23a4 (125970507): solute carrier family 23 (nucleobase transporter), member 1 [K14611]
  125981968: solute carrier family 23 (nucleobase transporter), member 1 [K14611]
  slc46a1 (125972747): MFS transporter, PCFT/HCP family, solute carrier family 46 (folate transporter), member 1 [K14613]
  lmbrd1 (125978642): LMBR1 domain-containing protein 1 [K14617]
  mmachc (125973328): cyanocobalamin reductase / alkylcobalamin dealkylase isoform X1 [K14618; EC 1.16.1.6, 2.5.1.151]
  tcn2 (125993620): transcobalamin-2 [K14619]
  slc52a3-2b (125975036): riboflavin transporter 2 [K14620]
  slc52a3-2a (125986556): riboflavin transporter 2 [K14620]
  slc52a3-1 (125988031): riboflavin transporter 2 [K14620]
  plb1 (125980979): phospholipase B1, membrane-associated isoform X1 [K14621; EC 3.1.1.4, 3.1.1.5]
  si:dkey-177p2.18 (125990433): phospholipase B1, membrane-associated isoform X1 [K14621; EC 3.1.1.4, 3.1.1.5]
  125990671: phospholipase B1, membrane-associated-like [K14621; EC 3.1.1.4, 3.1.1.5]
  rbp2a (125972540): retinol binding protein 2 [K14622]
